A KEGG organism pathway
Organism: Pyrobaculum arsenaticum (Prokaryotes > Archaea > Thermoproteota > Pyrobaculum)
The steps and any description are KEGG's general ones. This genome's genes are matched to them by orthology.

Reaction sequence 1
1. D-Fructose 6-phosphate <=> D-Mannose 6-phosphate. D-Mannose 6-phosphate <=> D-Fructose 6-phosphate (R00772, EC 5.3.1.8). Catalysed by glucose/mannose-6-phosphate isomerase: Pars_2130.
2. D-Mannose 6-phosphate <=> D-Mannose 1-phosphate (R01818, EC 5.4.2.8). Catalysed by phosphomannomutase: Pars_0025.
3. D-Mannose 1-phosphate => GDP-mannose. GTP + D-Mannose 1-phosphate <=> Diphosphate + GDP-mannose (R00885, EC 2.7.7.13). Catalysed by mannose-1-phosphate guanylyltransferase: Pars_0080, Pars_1620.

Further reactions
* D-Fructose 1,6-bisphosphate => D-Fructose 6-phosphate. D-Fructose 1,6-bisphosphate + H2O <=> D-Fructose 6-phosphate + Orthophosphate (R00762, EC 3.1.3.11). Catalysed by fructose 1,6-bisphosphate aldolase/phosphatase: Pars_0141.
* D-Fructose 1,6-bisphosphate <=> D-Glyceraldehyde 3-phosphate. D-Fructose 1,6-bisphosphate <=> Glycerone phosphate + D-Glyceraldehyde 3-phosphate (R01068, EC 4.1.2.13). Catalysed by fructose 1,6-bisphosphate aldolase/phosphatase: Pars_0141.
* D-Glyceraldehyde 3-phosphate <=> Glycerone phosphate (R01015, EC 5.3.1.1). Catalysed by triosephosphate isomerase (TIM): Pars_0622.
* D-Fructose 1-phosphate <=> Glycerone phosphate + D-Glyceraldehyde (R02568, EC 4.1.2.13). Catalysed by fructose 1,6-bisphosphate aldolase/phosphatase: Pars_0141.
* L-Fuculose 1-phosphate => (S)-Lactaldehyde + Glycerone phosphate. L-Fuculose 1-phosphate <=> Glycerone phosphate + (S)-Lactaldehyde (R02262, EC 4.1.2.17). Catalysed by L-fuculose-phosphate aldolase: Pars_0814.

This pathway is Fructose and mannose metabolism - Pyrobaculum arsenaticum.
KEGG pathway pas00051
Class: Metabolism > Carbohydrate metabolism

Modules complete in this genome
* GDP-Man biosynthesis, Fru-6P => GDP-Man (M01000)
